AMP biosynthesis via salvage pathway in Pseudomonas vranovensis

Class: Purine metabolism. Proteins placed by automatic annotation (unreviewed entries).

Sub-pathway: AMP from ADP
Step 1 of 1: adenylate kinase (EC 2.7.4.3). Genes: adk (BHU25_10520, A0A423DSB7)
  AMP + ATP = 2 ADP [RHEA:12973]

Sub-pathway: AMP from adenine
Step 1 of 1: adenine phosphoribosyltransferase (EC 2.4.2.7). Genes: apt (BHU25_25140, A0A423CUN6)
  AMP + diphosphate = 5-phospho-alpha-D-ribose 1-diphosphate + adenine [RHEA:16609]
